# Naphthalene degradation - Bosea vaviloviae
KEGG pathway bvv00626
Organism: Bosea vaviloviae (Prokaryotes > Bacteria > Alphaproteobacteria > Allobosea)
Projected from a reference pathway through KEGG orthologs, so not all of it need apply to this organism.
Class: Metabolism > Xenobiotics biodegradation and metabolism

[Reactions]
- 1-Hydroxymethylnaphthalene => 1-Naphthaldehyde. 1-Hydroxymethylnaphthalene + NAD+ <=> 1-Naphthaldehyde + NADH + H+ (R06917, EC 1.1.1.1). Catalysed by S-(hydroxymethyl)glutathione dehydrogenase / alcohol dehydrogenase: BHK69_27830.
- (2-Naphthyl)methanol => 2-Naphthaldehyde. (2-Naphthyl)methanol + NAD+ <=> 2-Naphthaldehyde + NADH + H+ (R06927, EC 1.1.1.1). Catalysed by S-(hydroxymethyl)glutathione dehydrogenase / alcohol dehydrogenase: BHK69_27830.
